A KEGG organism pathway
Organism: Sulfurimonas sp. CVO (Prokaryotes > Bacteria > Campylobacterota > Sulfurimonas)
The steps and any description are KEGG's general ones. This genome's genes are matched to them by orthology.

[Reaction sequence 1]
(1) Phosphoenolpyruvate + D-Erythrose 4-phosphate => 2-Dehydro-3-deoxy-D-arabino-heptonate 7-phosphate. Phosphoenolpyruvate + D-Erythrose 4-phosphate + H2O <=> 2-Dehydro-3-deoxy-D-arabino-heptonate 7-phosphate + Orthophosphate (R01826, EC 2.5.1.54). Catalysed by 3-deoxy-7-phosphoheptulonate synthase: CVO_03620.
(2) 2-Dehydro-3-deoxy-D-arabino-heptonate 7-phosphate => 3-Dehydroquinate. 2-Dehydro-3-deoxy-D-arabino-heptonate 7-phosphate <=> 3-Dehydroquinate + Orthophosphate (R03083, EC 4.2.3.4). Catalysed by 3-dehydroquinate synthase: CVO_03945.
(3) 3-Dehydroquinate <=> 3-Dehydroshikimate. 3-Dehydroquinate <=> 3-Dehydroshikimate + H2O (R03084, EC 4.2.1.10). Catalysed by 3-dehydroquinate dehydratase II: aroQ (CVO_06470).
(4) 3-Dehydroshikimate <=> Shikimate. Shikimate + NADP+ <=> 3-Dehydroshikimate + NADPH + H+ (R02413, EC 1.1.1.25). Catalysed by shikimate dehydrogenase: CVO_03585.
(5) Shikimate => Shikimate 3-phosphate. ATP + Shikimate <=> ADP + Shikimate 3-phosphate (R02412, EC 2.7.1.71). Catalysed by shikimate kinase: CVO_07295.
(6) Shikimate 3-phosphate <=> 5-O-(1-Carboxyvinyl)-3-phosphoshikimate. Phosphoenolpyruvate + Shikimate 3-phosphate <=> Orthophosphate + 5-O-(1-Carboxyvinyl)-3-phosphoshikimate (R03460, EC 2.5.1.19). Catalysed by 3-phosphoshikimate 1-carboxyvinyltransferase: aroA (CVO_05650).
(7) 5-O-(1-Carboxyvinyl)-3-phosphoshikimate => Chorismate. 5-O-(1-Carboxyvinyl)-3-phosphoshikimate <=> Chorismate + Orthophosphate (R01714, EC 4.2.3.5). Catalysed by chorismate synthase: CVO_00135.

[Reaction sequence 2]
(1) Chorismate => Anthranilate. Chorismate + Ammonia <=> Anthranilate + Pyruvate + H2O (R00985, EC 4.1.3.27). Catalysed by anthranilate synthase component I: CVO_03590; anthranilate synthase component II: CVO_07045. Alternatively: Chorismate + L-Glutamine <=> Anthranilate + Pyruvate + L-Glutamate (R00986, EC 4.1.3.27). Catalysed by anthranilate synthase component I: CVO_03590; anthranilate synthase component II: CVO_07045.
(2) Anthranilate <=> N-(5-Phospho-D-ribosyl)anthranilate. N-(5-Phospho-D-ribosyl)anthranilate + Diphosphate <=> Anthranilate + 5-Phospho-alpha-D-ribose 1-diphosphate (R01073, EC 2.4.2.18). Catalysed by anthranilate phosphoribosyltransferase: trpD (CVO_04855).
(3) N-(5-Phospho-D-ribosyl)anthranilate <=> 1-(2-Carboxyphenylamino)-1-deoxy-D-ribulose 5-phosphate (R03509, EC 5.3.1.24). Catalysed by phosphoribosylanthranilate isomerase: CVO_02095.
(4) 1-(2-Carboxyphenylamino)-1-deoxy-D-ribulose 5-phosphate <=> Indoleglycerol phosphate. 1-(2-Carboxyphenylamino)-1-deoxy-D-ribulose 5-phosphate <=> Indoleglycerol phosphate + CO2 + H2O (R03508, EC 4.1.1.48). Catalysed by indole-3-glycerol phosphate synthase: trpC (CVO_06280).
(5) Indoleglycerol phosphate <=> L-Tryptophan. L-Serine + Indoleglycerol phosphate <=> L-Tryptophan + D-Glyceraldehyde 3-phosphate + H2O (R02722, EC 4.2.1.20). Catalysed by tryptophan synthase alpha chain: trpA (CVO_01795); tryptophan synthase beta chain: trpB (CVO_04265), trpB (CVO_06205).

[Reaction sequence 3]
(1) Chorismate <=> Prephenate (R01715, EC 5.4.99.5). Catalysed by chorismate mutase / prephenate dehydratase: pheA (CVO_07400).
(2) Prephenate <=> 3-(4-Hydroxyphenyl)pyruvate. Prephenate + NAD+ <=> 3-(4-Hydroxyphenyl)pyruvate + CO2 + NADH + H+ (R01728, EC 1.3.1.12). Catalysed by prephenate dehydrogenase: CVO_06600.
(3) 3-(4-Hydroxyphenyl)pyruvate <=> L-Tyrosine. L-Tyrosine + 2-Oxoglutarate <=> 3-(4-Hydroxyphenyl)pyruvate + L-Glutamate (R00734, EC 2.6.1.1, 2.6.1.9). Catalysed by aspartate aminotransferase: CVO_04780; histidinol-phosphate aminotransferase: CVO_07395.

[Further reactions]
Prephenate => Phenylpyruvate. Prephenate <=> Phenylpyruvate + H2O + CO2 (R01373, EC 4.2.1.51). Catalysed by chorismate mutase / prephenate dehydratase: pheA.
Phenylpyruvate <=> L-Phenylalanine. L-Phenylalanine + 2-Oxoglutarate <=> Phenylpyruvate + L-Glutamate (R00694, EC 2.6.1.1, 2.6.1.9). Catalysed by aspartate aminotransferase: CVO_04780; histidinol-phosphate aminotransferase: CVO_07395.
L-Arogenate => L-Phenylalanine. L-Arogenate <=> L-Phenylalanine + H2O + CO2 (R00691, EC 4.2.1.51). Catalysed by chorismate mutase / prephenate dehydratase: pheA.
Indoleglycerol phosphate <=> Indole. Indoleglycerol phosphate <=> Indole + D-Glyceraldehyde 3-phosphate (R02340, EC 4.2.1.20). Catalysed by tryptophan synthase alpha chain: trpA; tryptophan synthase beta chain: trpB.
Indole => L-Tryptophan. L-Serine + Indole <=> L-Tryptophan + H2O (R00674, EC 4.2.1.20). Catalysed by tryptophan synthase alpha chain: trpA; tryptophan synthase beta chain: trpB.

This pathway is Phenylalanine, tyrosine and tryptophan biosynthesis - Sulfurimonas sp. CVO.
KEGG pathway sulc00400
Class: Metabolism > Amino acid metabolism

[Modules complete in this genome]
Shikimate pathway, phosphoenolpyruvate + erythrose-4P => chorismate (M00022)
Tryptophan biosynthesis, chorismate => tryptophan (M00023)
